Purine metabolism - Facklamia hominis
KEGG pathway fhm00230
Organism: Facklamia hominis (Prokaryotes > Bacteria > Bacilli > Facklamia)
Genes are placed on KEGG's reference pathway by orthology. The organism may not use every step.
Class: Metabolism > Nucleotide metabolism

## De novo purine biosynthesis, PRPP + glutamine => IMP (module M00048, partly present)
1) 5-Phospho-alpha-D-ribose 1-diphosphate + L-Glutamine => 5-Phosphoribosylamine. Reaction R01072. No gene is listed for this step.
2) 5-Phosphoribosylamine => 5'-Phosphoribosylglycinamide. ATP + 5-Phosphoribosylamine + Glycine <=> ADP + Orthophosphate + 5'-Phosphoribosylglycinamide (R04144, EC 6.3.4.13). Catalysed by phosphoribosylamine---glycine ligase: purD (R0V13_07365).
3) 5'-Phosphoribosylglycinamide => 5'-Phosphoribosyl-N-formylglycinamide. 10-Formyltetrahydrofolate + 5'-Phosphoribosylglycinamide <=> Tetrahydrofolate + 5'-Phosphoribosyl-N-formylglycinamide (R04325, EC 2.1.2.2). Catalysed by phosphoribosylglycinamide formyltransferase 1: purN (R0V13_07375).
4) 5'-Phosphoribosyl-N-formylglycinamide => 2-(Formamido)-N1-(5'-phosphoribosyl)acetamidine. ATP + 5'-Phosphoribosyl-N-formylglycinamide + L-Glutamine + H2O <=> ADP + Orthophosphate + 2-(Formamido)-N1-(5'-phosphoribosyl)acetamidine + L-Glutamate (R04463, EC 6.3.5.3). Catalysed by phosphoribosylformylglycinamidine synthase: R0V13_07345.
5) 2-(Formamido)-N1-(5'-phosphoribosyl)acetamidine => Aminoimidazole ribotide. ATP + 2-(Formamido)-N1-(5'-phosphoribosyl)acetamidine <=> ADP + Orthophosphate + Aminoimidazole ribotide (R04208, EC 6.3.3.1). Catalysed by phosphoribosylformylglycinamidine cyclo-ligase: purM (R0V13_07380).
6) Aminoimidazole ribotide => 5-Carboxyamino-1-(5-phospho-D-ribosyl)imidazole. ATP + Aminoimidazole ribotide + HCO3- <=> ADP + Orthophosphate + 5-Carboxyamino-1-(5-phospho-D-ribosyl)imidazole (R07404, EC 6.3.4.18). Catalysed by 5-(carboxyamino)imidazole ribonucleotide synthase: R0V13_01820, purK (R0V13_07355).
7) 5-Carboxyamino-1-(5-phospho-D-ribosyl)imidazole <=> 1-(5-Phospho-D-ribosyl)-5-amino-4-imidazolecarboxylate (R07405, EC 5.4.99.18). Catalysed by 5-(carboxyamino)imidazole ribonucleotide mutase: purE (R0V13_07360).
8) 1-(5-Phospho-D-ribosyl)-5-amino-4-imidazolecarboxylate <=> 1-(5'-Phosphoribosyl)-5-amino-4-(N-succinocarboxamide)-imidazole. ATP + 1-(5-Phospho-D-ribosyl)-5-amino-4-imidazolecarboxylate + L-Aspartate <=> ADP + Orthophosphate + 1-(5'-Phosphoribosyl)-5-amino-4-(N-succinocarboxamide)-imidazole (R04591, EC 6.3.2.6). Catalysed by phosphoribosylaminoimidazole-succinocarboxamide synthase: R0V13_07350.
9) 1-(5'-Phosphoribosyl)-5-amino-4-(N-succinocarboxamide)-imidazole <=> 1-(5'-Phosphoribosyl)-5-amino-4-imidazolecarboxamide. Reaction R04559. No gene is listed for this step.
10) 1-(5'-Phosphoribosyl)-5-amino-4-imidazolecarboxamide => 1-(5'-Phosphoribosyl)-5-formamido-4-imidazolecarboxamide. 10-Formyltetrahydrofolate + 1-(5'-Phosphoribosyl)-5-amino-4-imidazolecarboxamide <=> Tetrahydrofolate + 1-(5'-Phosphoribosyl)-5-formamido-4-imidazolecarboxamide (R04560, EC 2.1.2.3). Catalysed by phosphoribosylaminoimidazolecarboxamide formyltransferase / IMP cyclohydrolase: purH (R0V13_07370).
11) 1-(5'-Phosphoribosyl)-5-formamido-4-imidazolecarboxamide <=> IMP. IMP + H2O <=> 1-(5'-Phosphoribosyl)-5-formamido-4-imidazolecarboxamide (R01127, EC 3.5.4.10). Catalysed by phosphoribosylaminoimidazolecarboxamide formyltransferase / IMP cyclohydrolase: purH.

## Guanine ribonucleotide biosynthesis, IMP => GDP,GTP (module M00050, partly present)
1) IMP => Xanthosine 5'-phosphate. IMP + NAD+ + H2O <=> Xanthosine 5'-phosphate + NADH + H+ (R01130, EC 1.1.1.205). Catalysed by IMP dehydrogenase: guaB (R0V13_07845).
2) Xanthosine 5'-phosphate => GMP. ATP + Xanthosine 5'-phosphate + Ammonia <=> AMP + Diphosphate + GMP (R01230, EC 6.3.5.2). Catalysed by GMP synthase (glutamine-hydrolysing): guaA (R0V13_09445). Alternatively: ATP + Xanthosine 5'-phosphate + L-Glutamine + H2O <=> AMP + Diphosphate + GMP + L-Glutamate (R01231, EC 6.3.5.2). Catalysed by GMP synthase (glutamine-hydrolysing): guaA.
3) GMP <=> GDP. ATP + GMP <=> ADP + GDP (R00332, EC 2.7.4.8). Catalysed by guanylate kinase: gmk (R0V13_05485).
4) GDP <=> GTP. Reaction R00330. No gene is listed for this step.

## Adenine ribonucleotide degradation, AMP => Urate (module M00958, partly present)
1) AMP => IMP. Reaction R00181. No gene is listed for this step.
2) IMP => Inosine. IMP + H2O <=> Inosine + Orthophosphate (R01126, EC 3.1.3.5). Catalysed by 5'/3'-nucleotidase: surE (R0V13_01735).
3) From the substrate of step 1: AMP => Adenosine. AMP + H2O <=> Adenosine + Orthophosphate (R00183, EC 3.1.3.5). Catalysed by 5'/3'-nucleotidase: surE.
4) Adenosine => Inosine. Adenosine + H2O <=> Inosine + Ammonia (R01560, EC 3.5.4.4). Catalysed by purine-nucleoside/S-methyl-5'-thioadenosine phosphorylase / adenosine deaminase: pgeF (R0V13_01055).
5) Inosine <=> Hypoxanthine. Inosine + Orthophosphate <=> Hypoxanthine + alpha-D-Ribose 1-phosphate (R01863, EC 2.4.2.1). Catalysed by purine-nucleoside phosphorylase: deoD (R0V13_04460); purine-nucleoside/S-methyl-5'-thioadenosine phosphorylase / adenosine deaminase: pgeF.
6) Hypoxanthine => Xanthine. Reaction R01768 or R01769. No gene is listed for this step.
7) Xanthine => Urate. Reaction R02103 or R02107. No gene is listed for this step.

## Guanine ribonucleotide degradation, GMP => Urate (module M00959, partly present)
1) GMP => Guanosine. GMP + H2O <=> Guanosine + Orthophosphate (R01227, EC 3.1.3.5). Catalysed by 5'/3'-nucleotidase: surE.
2) Guanosine <=> Guanine. Guanosine + Orthophosphate <=> Guanine + alpha-D-Ribose 1-phosphate (R02147, EC 2.4.2.1). Catalysed by purine-nucleoside phosphorylase: deoD; purine-nucleoside/S-methyl-5'-thioadenosine phosphorylase / adenosine deaminase: pgeF.
3) Guanine => Xanthine. Reaction R01676. No gene is listed for this step.
4) Xanthine => Urate. Reaction R02103 or R02107. No gene is listed for this step.

## Further reactions
  AMP <=> ADP. ATP + AMP <=> 2 ADP (R00127, EC 2.7.4.3). Catalysed by adenylate kinase: R0V13_09795.
  D-Ribose 5-phosphate => 5-Phospho-alpha-D-ribose 1-diphosphate. ATP + D-Ribose 5-phosphate <=> AMP + 5-Phospho-alpha-D-ribose 1-diphosphate (R01049, EC 2.7.6.1). Catalysed by ribose-phosphate pyrophosphokinase: R0V13_01140.
  1-(5'-Phosphoribosyl)-5-amino-4-imidazolecarboxamide <=> 5-Amino-4-imidazolecarboxyamide. 1-(5'-Phosphoribosyl)-5-amino-4-imidazolecarboxamide + Diphosphate <=> 5-Amino-4-imidazolecarboxyamide + 5-Phospho-alpha-D-ribose 1-diphosphate (R04378, EC 2.4.2.7). Catalysed by adenine phosphoribosyltransferase: R0V13_03925.
  Hypoxanthine => IMP. IMP + Diphosphate <=> Hypoxanthine + 5-Phospho-alpha-D-ribose 1-diphosphate (R01132, EC 2.4.2.8). Catalysed by hypoxanthine phosphoribosyltransferase: hpt (R0V13_09960).
  Adenine <=> Deoxyadenosine. Deoxyadenosine + Orthophosphate <=> Adenine + 2-Deoxy-D-ribose 1-phosphate (R02557, EC 2.4.2.1). Catalysed by purine-nucleoside phosphorylase: deoD.
  dAMP <=> dADP. ATP + dAMP <=> ADP + dADP (R01547, EC 2.7.4.3). Catalysed by adenylate kinase: R0V13_09795.
  dAMP <=> Deoxyadenosine. dAMP + H2O <=> Deoxyadenosine + Orthophosphate (R02088, EC 3.1.3.5). Catalysed by 5'/3'-nucleotidase: surE.
  Deoxyinosine <=> Hypoxanthine. Deoxyinosine + Orthophosphate <=> Hypoxanthine + 2-Deoxy-D-ribose 1-phosphate (R02748, EC 2.4.2.1). Catalysed by purine-nucleoside phosphorylase: deoD.
  AMP <=> Adenine. AMP + Diphosphate <=> Adenine + 5-Phospho-alpha-D-ribose 1-diphosphate (R00190, EC 2.4.2.7). Catalysed by adenine phosphoribosyltransferase: R0V13_03925.
  Adenosine <=> Adenine. Adenosine + Orthophosphate <=> Adenine + alpha-D-Ribose 1-phosphate (R01561, EC 2.4.2.1). Catalysed by purine-nucleoside phosphorylase: deoD; purine-nucleoside/S-methyl-5'-thioadenosine phosphorylase / adenosine deaminase: pgeF.
  Xanthine => Xanthosine 5'-phosphate. Xanthosine 5'-phosphate + Diphosphate <=> Xanthine + 5-Phospho-alpha-D-ribose 1-diphosphate (R02142, EC 2.4.2.22, 2.4.2.8). Catalysed by hypoxanthine phosphoribosyltransferase: hpt; xanthine phosphoribosyltransferase: R0V13_05810.
  Xanthosine 5'-phosphate => Xanthosine. Xanthosine 5'-phosphate + H2O <=> Xanthosine + Orthophosphate (R02719, EC 3.1.3.5). Catalysed by 5'/3'-nucleotidase: surE.
  Xanthosine <=> Xanthine. Xanthosine + Orthophosphate <=> Xanthine + alpha-D-Ribose 1-phosphate (R02297, EC 2.4.2.1). Catalysed by purine-nucleoside phosphorylase: deoD.
  (S)-Ureidoglycolate => Oxalureate. (S)-Ureidoglycolate + NAD+ <=> Oxalureate + NADH + H+ (R02935, EC 1.1.1.350). Catalysed by ureidoglycolate dehydrogenase (NAD+): allD (R0V13_09215).
  Carbamoyl phosphate => HCO3- + Ammonia. ATP + Ammonia + HCO3- <=> ADP + Carbamoyl phosphate + H2O (R00150, EC 2.7.2.2). Catalysed by carbamate kinase: arcC (R0V13_03790), arcC (R0V13_08205), arcC (R0V13_09225).
  (S)-Ureidoglycolate => Oxalureate. (S)-Ureidoglycolate + NADP+ <=> Oxalureate + NADPH + H+ (R02936, EC 1.1.1.154). Catalysed by ureidoglycolate dehydrogenase (NAD+): allD.
  P1,P4-Bis(5'-adenosyl)tetraphosphate => ADP. P1,P4-Bis(5'-adenosyl)tetraphosphate + H2O <=> 2 ADP (R00125, EC 3.6.1.41). Catalysed by bis(5'-nucleosyl)-tetraphosphatase (symmetrical): yqeK (R0V13_02280).
  ATP => dATP. ATP + Formate <=> dATP + CO2 + H2O (R11634, EC 1.1.98.6). Catalysed by ribonucleoside-triphosphate reductase (formate): nrdD (R0V13_01005).
  Guanine => GMP. GMP + Diphosphate <=> Guanine + 5-Phospho-alpha-D-ribose 1-diphosphate (R01229, EC 2.4.2.22, 2.4.2.8). Catalysed by hypoxanthine phosphoribosyltransferase: hpt; xanthine phosphoribosyltransferase: R0V13_05810.
  dGTP => dGMP. dGTP + H2O <=> dGMP + Diphosphate (R01855, EC 3.6.1.-). Catalysed by XTP/dITP diphosphohydrolase: R0V13_02885.
  dGMP <=> Deoxyguanosine. dGMP + H2O <=> Deoxyguanosine + Orthophosphate (R01968, EC 3.1.3.5). Catalysed by 5'/3'-nucleotidase: surE.
  dGMP <=> dGDP. ATP + dGMP <=> ADP + dGDP (R02090, EC 2.7.4.8). Catalysed by guanylate kinase: gmk.
  dZMP => dZDP. dZMP + ATP <=> dZDP + ADP (R12852, EC 2.7.4.8). Catalysed by guanylate kinase: gmk.
  Deoxyguanosine <=> Guanine. Deoxyguanosine + Orthophosphate <=> Guanine + 2-Deoxy-D-ribose 1-phosphate (R01969, EC 2.4.2.1). Catalysed by purine-nucleoside phosphorylase: deoD.
  GTP => Guanosine 3'-diphosphate 5'-triphosphate. ATP + GTP <=> AMP + Guanosine 3'-diphosphate 5'-triphosphate (R00429, EC 2.7.6.5). Catalysed by GTP pyrophosphokinase: R0V13_02195.
  Guanosine 3'-diphosphate 5'-triphosphate <=> Guanosine 3',5'-bis(diphosphate). Guanosine 3'-diphosphate 5'-triphosphate + H2O <=> Guanosine 3',5'-bis(diphosphate) + Orthophosphate (R03409, EC 3.6.1.11, 3.6.1.40). Catalysed by exopolyphosphatase / guanosine-5'-triphosphate,3'-diphosphate pyrophosphatase: R0V13_09575.
  GTP => dGTP. GTP + Formate <=> dGTP + CO2 + H2O (R11633, EC 1.1.98.6). Catalysed by ribonucleoside-triphosphate reductase (formate): nrdD.
  ITP => IMP. ITP + H2O <=> IMP + Diphosphate (R00720, EC 3.6.1.66). Catalysed by XTP/dITP diphosphohydrolase: R0V13_02885.
  ADP-ribose => D-Ribose 5-phosphate. ADP-ribose + H2O <=> AMP + D-Ribose 5-phosphate (R01054, EC 3.6.1.13, 3.6.1.-). Catalysed by ADP-ribose diphosphatase: R0V13_05880.
  alpha-D-Ribose 1-phosphate <=> D-Ribose 5-phosphate (R01057, EC 5.4.2.2, 5.4.2.7). Catalysed by phosphoglucomutase: R0V13_10075; phosphopentomutase: deoB (R0V13_05250).
  XTP => Xanthosine 5'-phosphate. XTP + H2O <=> Xanthosine 5'-phosphate + Diphosphate (R02720, EC 3.6.1.66). Catalysed by XTP/dITP diphosphohydrolase: R0V13_02885.
  dITP => 2'-Deoxyinosine 5'-phosphate. dITP + H2O <=> 2'-Deoxyinosine 5'-phosphate + Diphosphate (R03531, EC 3.6.1.66). Catalysed by XTP/dITP diphosphohydrolase: R0V13_02885.
  2',3'-Cyclic AMP => 3'-AMP. 2',3'-Cyclic AMP + H2O <=> 3'-AMP (R03537, EC 3.1.4.16). Catalysed by 2',3'-cyclic-nucleotide 2'-phosphodiesterase / 3'-nucleotidase: R0V13_01680, R0V13_09625.
  3'-AMP => Adenosine. 3'-AMP + H2O <=> Adenosine + Orthophosphate (R01562, EC 3.1.3.6). Catalysed by 2',3'-cyclic-nucleotide 2'-phosphodiesterase / 3'-nucleotidase: R0V13_01680, R0V13_09625; 5'/3'-nucleotidase: surE.
  2',3'-Cyclic GMP => Guanosine 3'-phosphate. 2',3'-Cyclic GMP + H2O <=> Guanosine 3'-phosphate (R05135, EC 3.1.4.16). Catalysed by 2',3'-cyclic-nucleotide 2'-phosphodiesterase / 3'-nucleotidase: R0V13_01680, R0V13_09625.
  Guanosine 3'-phosphate => Guanosine. Guanosine 3'-phosphate + H2O <=> Guanosine + Orthophosphate (R02148, EC 3.1.3.6). Catalysed by 2',3'-cyclic-nucleotide 2'-phosphodiesterase / 3'-nucleotidase: R0V13_01680, R0V13_09625; 5'/3'-nucleotidase: surE.

## Modules complete in this genome
  PRPP biosynthesis, ribose-5P => PRPP (M00005)
